Biotin metabolism - Desulfolutivibrio sulfodismutans
KEGG pathway dsd00780
Organism: Desulfolutivibrio sulfodismutans (Prokaryotes > Bacteria > Thermodesulfobacteriota > Desulfolutivibrio)
Projected from a reference pathway through KEGG orthologs, so not all of it need apply to this organism.
Class: Metabolism > Metabolism of cofactors and vitamins

[Pimeloyl-ACP biosynthesis, BioC-BioH pathway, malonyl-ACP => pimeloyl-ACP (module M00572, partly present)]
1. Malonyl-[acyl-carrier protein] => Malonyl-[acp] methyl ester. Reaction R09543. No gene is listed for this step.
2. Malonyl-[acp] methyl ester => 3-Ketoglutaryl-[acp] methyl ester. Malonyl-[acp] methyl ester + Malonyl-[acyl-carrier protein] <=> 3-Ketoglutaryl-[acp] methyl ester + CO2 + Acyl-carrier protein (R10115, EC 2.3.1.179). Catalysed by 3-oxoacyl-[acyl-carrier-protein] synthase II: fabF (GD606_16480).
3. 3-Ketoglutaryl-[acp] methyl ester => 3-Hydroxyglutaryl-[acp] methyl ester. 3-Ketoglutaryl-[acp] methyl ester + NADPH + H+ <=> 3-Hydroxyglutaryl-[acp] methyl ester + NADP+ (R10116, EC 1.1.1.100). Catalysed by 3-oxoacyl-[acyl-carrier protein] reductase: fabG (GD606_16470).
4. 3-Hydroxyglutaryl-[acp] methyl ester => Enoylglutaryl-[acp] methyl ester. 3-Hydroxyglutaryl-[acp] methyl ester <=> Enoylglutaryl-[acp] methyl ester + H2O (R10117, EC 4.2.1.59). Catalysed by 3-hydroxyacyl-[acyl-carrier-protein] dehydratase: fabZ (GD606_15265).
5. Enoylglutaryl-[acp] methyl ester => Glutaryl-[acp] methyl ester. Enoylglutaryl-[acp] methyl ester + NADPH + H+ <=> Glutaryl-[acp] methyl ester + NADP+ (R10118, EC 1.3.1.10). Catalysed by enoyl-[acyl-carrier protein] reductase I: GD606_07215.
6. Glutaryl-[acp] methyl ester => 3-Ketopimeloyl-[acp] methyl ester. Glutaryl-[acp] methyl ester + Malonyl-[acyl-carrier protein] <=> 3-Ketopimeloyl-[acp] methyl ester + CO2 + Acyl-carrier protein (R10119, EC 2.3.1.179). Catalysed by 3-oxoacyl-[acyl-carrier-protein] synthase II: fabF.
7. 3-Ketopimeloyl-[acp] methyl ester => 3-Hydroxypimeloyl-[acp] methyl ester. 3-Ketopimeloyl-[acp] methyl ester + NADPH + H+ <=> 3-Hydroxypimeloyl-[acp] methyl ester + NADP+ (R10120, EC 1.1.1.100). Catalysed by 3-oxoacyl-[acyl-carrier protein] reductase: fabG.
8. 3-Hydroxypimeloyl-[acp] methyl ester => Enoylpimeloyl-[acp] methyl ester. 3-Hydroxypimeloyl-[acp] methyl ester <=> Enoylpimeloyl-[acp] methyl ester + H2O (R10121, EC 4.2.1.59). Catalysed by 3-hydroxyacyl-[acyl-carrier-protein] dehydratase: fabZ.
9. Enoylpimeloyl-[acp] methyl ester => Pimeloyl-[acyl-carrier protein] methyl ester. Enoylpimeloyl-[acp] methyl ester + NADPH + H+ <=> Pimeloyl-[acyl-carrier protein] methyl ester + NADP+ (R10122, EC 1.3.1.10). Catalysed by enoyl-[acyl-carrier protein] reductase I: GD606_07215.
10. Pimeloyl-[acyl-carrier protein] methyl ester => Pimeloyl-[acyl-carrier protein]. Reaction R09725. No gene is listed for this step.

[Further reactions]
Dethiobiotin => Biotin. Dethiobiotin + Sulfur donor + 2 S-Adenosyl-L-methionine + 2 e- + 2 H+ <=> Biotin + 2 L-Methionine + 2 5'-Deoxyadenosine (R01078, EC 2.8.1.6). Catalysed by biotin synthase: hydE (GD606_03060), hydE (GD606_11995).
Biotin => Biotinyl-5'-AMP. ATP + Biotin <=> Diphosphate + Biotinyl-5'-AMP (R01074, EC 6.3.4.15). Catalysed by BirA family transcriptional regulator, biotin operon repressor / biotin---[acetyl-CoA-carboxylase] ligase: GD606_03690.
Biotinyl-5'-AMP => Holo-[carboxylase]. Biotinyl-5'-AMP + Apo-[carboxylase] <=> AMP + Holo-[carboxylase] (R05145, EC 6.3.4.15). Catalysed by BirA family transcriptional regulator, biotin operon repressor / biotin---[acetyl-CoA-carboxylase] ligase: GD606_03690.

[Other genes on the map]
GD606_13800: aminotransferase class I/II-fold pyridoxal phosphate-dependent enzyme
